NARS2
Organism: Homo sapiens
Evidence: text mining, prediction, high-throughput screens or automatic expansion of pathway diagrams; not curated as such by hand
Identifier: Q96I59
Protein name: Asparaginyl-tRNA synthetase

Text-mined or predicted regulation:
Transcription factors without a cited paper, each regulates transcription of NARS2: CEBPA, EGR1, ETS1, FOXA1, GATA2, GATA3, HNF4A, MITF, SPI1, TFAP2C [PAZAR, DoRothEA confidence D]; CTCF [ARACNe-GTEx, PAZAR, DoRothEA confidence D]